Pathway: Fatty acid degradation - Yersinia enterocolitica FORC_002
KEGG pathway yef00071
Organism: Yersinia enterocolitica FORC_002 (Prokaryotes > Bacteria > Enterobacteria > Yersinia)
Genes are placed on KEGG's reference pathway by orthology. The organism may not use every step.
Class: Metabolism > Lipid metabolism

beta-Oxidation (module M00087, complete in this genome)
1) Palmitoyl-CoA => trans-Hexadec-2-enoyl-CoA. Palmitoyl-CoA + FAD <=> trans-Hexadec-2-enoyl-CoA + FADH2 (R01279, EC 1.3.99.-). Catalysed by acyl-CoA dehydrogenase: FORC2_3180.
2) trans-Hexadec-2-enoyl-CoA <=> (S)-3-Hydroxyhexadecanoyl-CoA. (S)-3-Hydroxyhexadecanoyl-CoA <=> trans-Hexadec-2-enoyl-CoA + H2O (R04738, EC 4.2.1.17). Catalysed by 3-hydroxyacyl-CoA dehydrogenase / enoyl-CoA hydratase / 3-hydroxybutyryl-CoA epimerase: FORC2_1327; 3-hydroxyacyl-CoA dehydrogenase / enoyl-CoA hydratase / 3-hydroxybutyryl-CoA epimerase / enoyl-CoA isomerase: FORC2_3835.
3) (S)-3-Hydroxyhexadecanoyl-CoA <=> 3-Oxopalmitoyl-CoA. (S)-3-Hydroxyhexadecanoyl-CoA + NAD+ <=> 3-Oxopalmitoyl-CoA + NADH + H+ (R04737, EC 1.1.1.35). Catalysed by 3-hydroxyacyl-CoA dehydrogenase / enoyl-CoA hydratase / 3-hydroxybutyryl-CoA epimerase: FORC2_1327; 3-hydroxyacyl-CoA dehydrogenase / enoyl-CoA hydratase / 3-hydroxybutyryl-CoA epimerase / enoyl-CoA isomerase: FORC2_3835.
4) 3-Oxopalmitoyl-CoA <=> Tetradecanoyl-CoA + Acetyl-CoA. Tetradecanoyl-CoA + Acetyl-CoA <=> CoA + 3-Oxopalmitoyl-CoA (R03991, EC 2.3.1.16). Catalysed by acetyl-CoA acyltransferase: FORC2_1326, FORC2_3836.
5) Tetradecanoyl-CoA => trans-Tetradec-2-enoyl-CoA. Tetradecanoyl-CoA + FAD <=> trans-Tetradec-2-enoyl-CoA + FADH2 (R03990, EC 1.3.99.-). Catalysed by acyl-CoA dehydrogenase: FORC2_3180.
6) trans-Tetradec-2-enoyl-CoA <=> (S)-3-Hydroxytetradecanoyl-CoA. (S)-3-Hydroxytetradecanoyl-CoA <=> trans-Tetradec-2-enoyl-CoA + H2O (R04740, EC 4.2.1.17). Catalysed by 3-hydroxyacyl-CoA dehydrogenase / enoyl-CoA hydratase / 3-hydroxybutyryl-CoA epimerase: FORC2_1327; 3-hydroxyacyl-CoA dehydrogenase / enoyl-CoA hydratase / 3-hydroxybutyryl-CoA epimerase / enoyl-CoA isomerase: FORC2_3835.
7) (S)-3-Hydroxytetradecanoyl-CoA <=> 3-Oxotetradecanoyl-CoA. (S)-3-Hydroxytetradecanoyl-CoA + NAD+ <=> 3-Oxotetradecanoyl-CoA + NADH (R04739, EC 1.1.1.35). Catalysed by 3-hydroxyacyl-CoA dehydrogenase / enoyl-CoA hydratase / 3-hydroxybutyryl-CoA epimerase: FORC2_1327; 3-hydroxyacyl-CoA dehydrogenase / enoyl-CoA hydratase / 3-hydroxybutyryl-CoA epimerase / enoyl-CoA isomerase: FORC2_3835.
8) 3-Oxotetradecanoyl-CoA <=> Lauroyl-CoA + Acetyl-CoA. Lauroyl-CoA + Acetyl-CoA <=> CoA + 3-Oxotetradecanoyl-CoA (R03858, EC 2.3.1.16). Catalysed by acetyl-CoA acyltransferase: FORC2_1326, FORC2_3836.
9) Lauroyl-CoA => 2-trans-Dodecenoyl-CoA. Lauroyl-CoA + FAD <=> 2-trans-Dodecenoyl-CoA + FADH2 (R03857, EC 1.3.99.-). Catalysed by acyl-CoA dehydrogenase: FORC2_3180.
10) 2-trans-Dodecenoyl-CoA <=> (S)-3-Hydroxydodecanoyl-CoA. (S)-3-Hydroxydodecanoyl-CoA <=> 2-trans-Dodecenoyl-CoA + H2O (R04170, EC 4.2.1.17). Catalysed by 3-hydroxyacyl-CoA dehydrogenase / enoyl-CoA hydratase / 3-hydroxybutyryl-CoA epimerase: FORC2_1327; 3-hydroxyacyl-CoA dehydrogenase / enoyl-CoA hydratase / 3-hydroxybutyryl-CoA epimerase / enoyl-CoA isomerase: FORC2_3835.
11) (S)-3-Hydroxydodecanoyl-CoA <=> 3-Oxododecanoyl-CoA. (S)-3-Hydroxydodecanoyl-CoA + NAD+ <=> 3-Oxododecanoyl-CoA + NADH + H+ (R04741, EC 1.1.1.35). Catalysed by 3-hydroxyacyl-CoA dehydrogenase / enoyl-CoA hydratase / 3-hydroxybutyryl-CoA epimerase: FORC2_1327; 3-hydroxyacyl-CoA dehydrogenase / enoyl-CoA hydratase / 3-hydroxybutyryl-CoA epimerase / enoyl-CoA isomerase: FORC2_3835.
12) 3-Oxododecanoyl-CoA <=> Decanoyl-CoA + Acetyl-CoA. Decanoyl-CoA + Acetyl-CoA <=> CoA + 3-Oxododecanoyl-CoA (R04742, EC 2.3.1.16). Catalysed by acetyl-CoA acyltransferase: FORC2_1326, FORC2_3836.
13) Decanoyl-CoA => trans-Dec-2-enoyl-CoA. Decanoyl-CoA + FAD <=> trans-Dec-2-enoyl-CoA + FADH2 (R04754, EC 1.3.99.-). Catalysed by acyl-CoA dehydrogenase: FORC2_3180.
14) trans-Dec-2-enoyl-CoA <=> (S)-Hydroxydecanoyl-CoA. (S)-Hydroxydecanoyl-CoA <=> trans-Dec-2-enoyl-CoA + H2O (R04744, EC 4.2.1.17). Catalysed by 3-hydroxyacyl-CoA dehydrogenase / enoyl-CoA hydratase / 3-hydroxybutyryl-CoA epimerase: FORC2_1327; 3-hydroxyacyl-CoA dehydrogenase / enoyl-CoA hydratase / 3-hydroxybutyryl-CoA epimerase / enoyl-CoA isomerase: FORC2_3835.
15) (S)-Hydroxydecanoyl-CoA <=> 3-Oxodecanoyl-CoA. Reaction R04743. No gene is listed for this step.
16) 3-Oxodecanoyl-CoA <=> Octanoyl-CoA + Acetyl-CoA. Octanoyl-CoA + Acetyl-CoA <=> CoA + 3-Oxodecanoyl-CoA (R03778, EC 2.3.1.16). Catalysed by acetyl-CoA acyltransferase: FORC2_1326, FORC2_3836.
17) Octanoyl-CoA => trans-Oct-2-enoyl-CoA. Octanoyl-CoA + FAD <=> trans-Oct-2-enoyl-CoA + FADH2 (R03777, EC 1.3.99.-). Catalysed by acyl-CoA dehydrogenase: FORC2_3180.
18) trans-Oct-2-enoyl-CoA <=> (S)-3-Hydroxyoctanoyl-CoA. (S)-3-Hydroxyoctanoyl-CoA <=> trans-Oct-2-enoyl-CoA + H2O (R04746, EC 4.2.1.17). Catalysed by 3-hydroxyacyl-CoA dehydrogenase / enoyl-CoA hydratase / 3-hydroxybutyryl-CoA epimerase: FORC2_1327; 3-hydroxyacyl-CoA dehydrogenase / enoyl-CoA hydratase / 3-hydroxybutyryl-CoA epimerase / enoyl-CoA isomerase: FORC2_3835.
19) (S)-3-Hydroxyoctanoyl-CoA <=> 3-Oxooctanoyl-CoA. (S)-3-Hydroxyoctanoyl-CoA + NAD+ <=> 3-Oxooctanoyl-CoA + NADH + H+ (R04745, EC 1.1.1.35). Catalysed by 3-hydroxyacyl-CoA dehydrogenase / enoyl-CoA hydratase / 3-hydroxybutyryl-CoA epimerase: FORC2_1327; 3-hydroxyacyl-CoA dehydrogenase / enoyl-CoA hydratase / 3-hydroxybutyryl-CoA epimerase / enoyl-CoA isomerase: FORC2_3835.
20) 3-Oxooctanoyl-CoA <=> Hexanoyl-CoA + Acetyl-CoA. Hexanoyl-CoA + Acetyl-CoA <=> CoA + 3-Oxooctanoyl-CoA (R04747, EC 2.3.1.16). Catalysed by acetyl-CoA acyltransferase: FORC2_1326, FORC2_3836.
21) Hexanoyl-CoA => trans-Hex-2-enoyl-CoA. Hexanoyl-CoA + FAD <=> trans-Hex-2-enoyl-CoA + FADH2 (R04751, EC 1.3.99.-). Catalysed by acyl-CoA dehydrogenase: FORC2_3180.
22) trans-Hex-2-enoyl-CoA <=> (S)-Hydroxyhexanoyl-CoA. (S)-Hydroxyhexanoyl-CoA <=> trans-Hex-2-enoyl-CoA + H2O (R04749, EC 4.2.1.17). Catalysed by 3-hydroxyacyl-CoA dehydrogenase / enoyl-CoA hydratase / 3-hydroxybutyryl-CoA epimerase: FORC2_1327; 3-hydroxyacyl-CoA dehydrogenase / enoyl-CoA hydratase / 3-hydroxybutyryl-CoA epimerase / enoyl-CoA isomerase: FORC2_3835.
23) (S)-Hydroxyhexanoyl-CoA <=> 3-Oxohexanoyl-CoA. (S)-Hydroxyhexanoyl-CoA + NAD+ <=> 3-Oxohexanoyl-CoA + NADH + H+ (R04748, EC 1.1.1.35). Catalysed by 3-hydroxyacyl-CoA dehydrogenase / enoyl-CoA hydratase / 3-hydroxybutyryl-CoA epimerase: FORC2_1327; 3-hydroxyacyl-CoA dehydrogenase / enoyl-CoA hydratase / 3-hydroxybutyryl-CoA epimerase / enoyl-CoA isomerase: FORC2_3835.
24) 3-Oxohexanoyl-CoA <=> Butanoyl-CoA + Acetyl-CoA. Acetyl-CoA + Butanoyl-CoA <=> CoA + 3-Oxohexanoyl-CoA (R01177, EC 2.3.1.16). Catalysed by acetyl-CoA acyltransferase: FORC2_1326, FORC2_3836.
25) Butanoyl-CoA => Crotonoyl-CoA. Butanoyl-CoA + FAD <=> FADH2 + Crotonoyl-CoA (R01175, EC 1.3.99.-). Catalysed by acyl-CoA dehydrogenase: FORC2_3180.
26) Crotonoyl-CoA <=> (S)-3-Hydroxybutanoyl-CoA. (S)-3-Hydroxybutanoyl-CoA <=> Crotonoyl-CoA + H2O (R03026, EC 4.2.1.17). Catalysed by 3-hydroxyacyl-CoA dehydrogenase / enoyl-CoA hydratase / 3-hydroxybutyryl-CoA epimerase: FORC2_1327; 3-hydroxyacyl-CoA dehydrogenase / enoyl-CoA hydratase / 3-hydroxybutyryl-CoA epimerase / enoyl-CoA isomerase: FORC2_3835.
27) (S)-3-Hydroxybutanoyl-CoA <=> Acetoacetyl-CoA. (S)-3-Hydroxybutanoyl-CoA + NAD+ <=> Acetoacetyl-CoA + NADH + H+ (R01975, EC 1.1.1.35). Catalysed by 3-hydroxyacyl-CoA dehydrogenase / enoyl-CoA hydratase / 3-hydroxybutyryl-CoA epimerase: FORC2_1327; 3-hydroxyacyl-CoA dehydrogenase / enoyl-CoA hydratase / 3-hydroxybutyryl-CoA epimerase / enoyl-CoA isomerase: FORC2_3835.
28) Acetoacetyl-CoA <=> Acetyl-CoA. 2 Acetyl-CoA <=> CoA + Acetoacetyl-CoA (R00238, EC 2.3.1.16). Catalysed by acetyl-CoA acyltransferase: FORC2_1326, FORC2_3836.

Further reactions
* Hexadecanoic acid <=> Palmitoyl-CoA. ATP + Hexadecanoic acid + CoA <=> AMP + Palmitoyl-CoA + Diphosphate (R01280, EC 6.2.1.3). Catalysed by long-chain-fatty-acid---CoA ligase: FORC2_1887, FORC2_3439.
* (S)-3-Hydroxybutanoyl-CoA <=> (R)-3-Hydroxybutanoyl-CoA (R03276, EC 5.1.2.3). Catalysed by 3-hydroxyacyl-CoA dehydrogenase / enoyl-CoA hydratase / 3-hydroxybutyryl-CoA epimerase: FORC2_1327; 3-hydroxyacyl-CoA dehydrogenase / enoyl-CoA hydratase / 3-hydroxybutyryl-CoA epimerase / enoyl-CoA isomerase: FORC2_3835.
* Acyl-carrier protein + Long-chain fatty acid <=> Long-chain acyl-[acyl-carrier protein]. ATP + Long-chain fatty acid + Acyl-carrier protein <=> AMP + Diphosphate + Long-chain acyl-[acyl-carrier protein] (R01406, EC 6.2.1.20). Catalysed by acyl-[acyl-carrier-protein]-phospholipid O-acyltransferase / long-chain-fatty-acid--[acyl-carrier-protein] ligase: FORC2_0826.
* cis,cis-3,6-Dodecadienoyl-CoA <=> trans,cis-Lauro-2,6-dienoyl-CoA (R04756, EC 5.3.3.8). Catalysed by 3-hydroxyacyl-CoA dehydrogenase / enoyl-CoA hydratase / 3-hydroxybutyryl-CoA epimerase / enoyl-CoA isomerase: FORC2_3835.
* Primary alcohol <=> Aldehyde. Primary alcohol + NAD+ <=> Aldehyde + NADH + H+ (R00623, EC 1.1.1.1). Catalysed by S-(hydroxymethyl)glutathione dehydrogenase / alcohol dehydrogenase: FORC2_2801; acetaldehyde dehydrogenase / alcohol dehydrogenase: FORC2_1937.

Compounds on the reference map, across all species
CoA; Acetyl-CoA; Aldehyde; Butanoyl-CoA; Palmitoyl-CoA; Fatty acid; Primary alcohol; Acyl-carrier protein; Hexadecanoic acid; Acetoacetyl-CoA; Reduced rubredoxin; Oxidized rubredoxin; Glutarate; Hexadecanal; Glutaryl-CoA; Long-chain fatty acid; 1-Hexadecanol; Crotonoyl-CoA; (S)-3-Hydroxybutanoyl-CoA; Alkane; Lauroyl-CoA; Octanoyl-CoA; Tetradecanoyl-CoA; L-Palmitoylcarnitine; 2-trans-Dodecenoyl-CoA; omega-Hydroxy fatty acid; (R)-3-Hydroxybutanoyl-CoA; alpha-Hydroxy fatty acid; (S)-3-Hydroxyhexadecanoyl-CoA; 3-Oxopalmitoyl-CoA; (S)-3-Hydroxytetradecanoyl-CoA; 3-Oxotetradecanoyl-CoA; (S)-3-Hydroxydodecanoyl-CoA; 3-Oxododecanoyl-CoA; (S)-Hydroxydecanoyl-CoA; 3-Oxodecanoyl-CoA; (S)-3-Hydroxyoctanoyl-CoA; 3-Oxooctanoyl-CoA; (S)-Hydroxyhexanoyl-CoA; 3-Oxohexanoyl-CoA; Hexanoyl-CoA; trans-Hex-2-enoyl-CoA; trans-Hexadec-2-enoyl-CoA; trans-Tetradec-2-enoyl-CoA; Decanoyl-CoA; trans-Dec-2-enoyl-CoA; trans-Oct-2-enoyl-CoA; trans,cis-Lauro-2,6-dienoyl-CoA; cis,cis-3,6-Dodecadienoyl-CoA; Long-chain acyl-[acyl-carrier protein]

Modules complete in this genome
* beta-Oxidation, acyl-CoA synthesis (M00086)
* beta-Oxidation (M00087)

Related pathways
* Citrate cycle (TCA cycle); Fatty acid biosynthesis; Glycerolipid metabolism; Glyoxylate and dicarboxylate metabolism; Butanoate metabolism
